Organism: Sulfitobacter delicatus. Proteins placed by automatic annotation (unreviewed entries).

Sub-pathway: L-serine from 3-phospho-D-glycerate
Step 1 of 3: phosphoglycerate dehydrogenase (EC 1.1.1.95). Genes: SAMN04489759_101407 (A0A1G7IJ09)
  (2R)-3-phosphoglycerate + NAD(+) = 3-phosphooxypyruvate + NADH + H(+) [RHEA:12641]
Step 2 of 3: phosphoserine transaminase (EC 2.6.1.52). Genes: SAMN04489759_101406 (A0A1G7III5)
  O-phospho-L-serine + 2-oxoglutarate = 3-phosphooxypyruvate + L-glutamate [RHEA:14329]
Step 3 of 3: phosphoserine phosphatase (EC 3.1.3.3). Genes: SAMN04489759_101404 (A0A1G7IIE0)
  O-phospho-L-serine + H2O = L-serine + phosphate [RHEA:21208]
  O-phospho-D-serine + H2O = D-serine + phosphate [RHEA:24873]

Pathway: L-serine biosynthesis (amino-acid biosynthesis) in Sulfitobacter delicatus.
